Organism: Selaginella moellendorffii
Source: MapMan bin assignment (PLAZA 5.0)

Genes assigned to this bin (1):
- SMO116G0229

MapMan bin: Cell wall organisation > sporopollenin > exine wall formation > exine patterning factor (NEF1)
Identifier: 21.8.3.2
Parent bin: Cell wall organisation > sporopollenin > exine wall formation
